Organism: Terasakiella magnetica. Proteins placed by automatic annotation (unreviewed entries).

Sub-pathway: L-seryl-tRNA(Sec) from L-serine and tRNA(Sec)
Step 1 of 1: serine--tRNA ligase (EC 6.1.1.11). Genes: serS (MTBPR1_10171, A0A1C3RCG7)
  tRNA(Sec) + L-serine + ATP = L-seryl-tRNA(Sec) + AMP + diphosphate + H(+) [RHEA:42580]
  tRNA(Ser) + L-serine + ATP = L-seryl-tRNA(Ser) + AMP + diphosphate + H(+) [RHEA:12292]

Pathway: selenocysteinyl-tRNA(Sec) biosynthesis (aminoacyl-trna biosynthesis) in Terasakiella magnetica.
